Organism: Arcobacter arenosus. Proteins placed by automatic annotation (unreviewed entries).

Sub-pathway: (R)-pantoate from 3-methyl-2-oxobutanoate
Step 1 of 2: 3-methyl-2-oxobutanoate hydroxymethyltransferase (EC 2.1.2.11). Genes: panB (FDK22_12065, A0A5R8XZ14)
  (6R)-5,10-methylene-5,6,7,8-tetrahydrofolate + 3-methyl-2-oxobutanoate + H2O = 2-dehydropantoate + (6S)-5,6,7,8-tetrahydrofolate [RHEA:11824]
Step 2 of 2: 2-dehydropantoate 2-reductase (EC 1.1.1.169). Genes: FDK22_06070 (A0A5R8Y2E1)
  (R)-pantoate + NADP(+) = 2-dehydropantoate + NADPH + H(+) [RHEA:16233]

Sub-pathway: beta-alanine from L-aspartate
Step 1 of 1: aspartate 1-decarboxylase (EC 4.1.1.11). Genes: panD (FDK22_03005, A0A5R8Y678)
  L-aspartate + H(+) = beta-alanine + CO2 [RHEA:19497]

Sub-pathway: (R)-pantothenate from (R)-pantoate and beta-alanine
Step 1 of 1: pantoate--beta-alanine ligase (AMP-forming) (EC 6.3.2.1). Genes: panC (FDK22_08000, A0A5R8Y1R2)
  (R)-pantoate + beta-alanine + ATP = (R)-pantothenate + AMP + diphosphate + H(+) [RHEA:10912]

Pathway: (R)-pantothenate biosynthesis (cofactor biosynthesis) in Arcobacter arenosus.
